Protein lipoylation via endogenous pathway in Catenovulum maritimum

Class: Protein modification. Proteins placed by automatic annotation (unreviewed entries).

Sub-pathway: protein N(6)-(lipoyl)lysine from octanoyl-[acyl-carrier-protein]
Step 1 of 2: lipoyl(octanoyl) transferase (EC 2.3.1.181). Genes: lipB (XM47_05350, A0A0J8JNK9)
  octanoyl-[ACP] + L-lysyl-[protein] = N(6)-octanoyl-L-lysyl-[protein] + holo-[ACP] + H(+) [RHEA:17665]
Step 2 of 2: lipoyl synthase (EC 2.8.1.8). Genes: lipA (XM47_05355, A0A0J8GZM8)
  [[Fe-S] cluster scaffold protein carrying a second [4Fe-4S](2+) cluster] + N(6)-octanoyl-L-lysyl-[protein] + 2 oxidized [2Fe-2S]-[ferredoxin] + 2 S-adenosyl-L-methionine + 4 H(+) = [[Fe-S] cluster scaffold protein] + N(6)-[(R)-dihydrolipoyl]-L-lysyl-[protein] + 4 Fe(3+) + 2 hydrogen sulfide + 2 5'-deoxyadenosine + 2 L-methionine + 2 reduced [2Fe-2S]-[ferredoxin] [RHEA:16585]
